Riboflavin biosynthesis in Geotrichum candidum

Class: Cofactor biosynthesis. Proteins placed by automatic annotation (unreviewed entries).

Sub-pathway: 2-hydroxy-3-oxobutyl phosphate from D-ribulose 5-phosphate
Step 1 of 1: 3,4-dihydroxy-2-butanone-4-phosphate synthase (EC 4.1.99.12). Genes: BN980_GECA01s09943g (A0A0J9X2T3)
  D-ribulose 5-phosphate = (2S)-2-hydroxy-3-oxobutyl phosphate + formate + H(+) [RHEA:18457]

Sub-pathway: riboflavin from 2-hydroxy-3-oxobutyl phosphate and 5-amino-6-(D-ribitylamino)uracil
Step 1 of 2: 6,7-dimethyl-8-ribityllumazine synthase (EC 2.5.1.78). Genes: BN980_GECA16s01297g (A0A0J9XGY4)
  (2S)-2-hydroxy-3-oxobutyl phosphate + 5-amino-6-(D-ribitylamino)uracil = 6,7-dimethyl-8-(1-D-ribityl)lumazine + phosphate + 2 H2O + H(+) [RHEA:26152]
